tRNA modification in Cryomorphaceae bacterium ECT2AJA-044

Genome GCA_017798125.1 (Bacteroidota); 33 of 67 orthologous groups present.

- DusA, tRNA-dihydrouridine synthase (COG0042; EC 1.3.1.91): HZ996_02365 (QTN38030.1, 330 aa)
- MiaA, tRNA A37 N6-isopentenylltransferase MiaA (COG0324; EC 2.5.1.75): HZ996_11150 (QTN39671.1, 305 aa)
- MiaB, tRNA A37 methylthiotransferase MiaB (COG0621; EC 2.8.4.3): HZ996_01115 (QTN37789.1, 489 aa), HZ996_10430 (QTN39536.1, 444 aa), HZ996_11455 (QTN39731.1, 437 aa)
- MiaE, tRNA isopentenyl-2-thiomethyl-A37 hydroxylase MiaE (COG4445): HZ996_10170 (QTN39489.1, 193 aa)
- TsaB, tRNA A37 threonylcarbamoyladenosine modification protein TsaB (COG1214): HZ996_04995 (QTN38530.1, 224 aa)
- TsaC, tRNA A37 threonylcarbamoyladenosine synthetase subunit TsaC/SUA5/YrdC (COG0009; EC 2.7.7.87): HZ996_03305 (QTN38204.1, 322 aa), HZ996_12455 (QTN39920.1, 207 aa)
- TsaD, tRNA A37 threonylcarbamoyltransferase TsaD (COG0533; EC 2.3.1.234): HZ996_09895 (QTN39439.1, 340 aa)
- TsaE, tRNA A37 threonylcarbamoyladenosine biosynthesis protein TsaE (COG0802): HZ996_00140 (QTN37610.1, 136 aa)
- TrmB, tRNA G46 N7-methylase TrmB (COG0220; EC 2.1.1.33): HZ996_01295 (QTN37825.1, 223 aa)
- TrmD, tRNA G37 N-methylase TrmD (COG0336; EC 2.1.1.228): HZ996_10300 (QTN39510.1, 229 aa)
- MnmA, tRNA U34 2-thiouridine synthase MnmA/TrmU, contains the PP-loop ATPase domain (COG0482; EC 2.8.1.13): HZ996_12405 (QTN39912.1, 398 aa)
- MnmC, tRNA U34 5-methylaminomethyl-2-thiouridine-forming methyltransferase MnmC (COG4121; EC 2.1.1.61): HZ996_07270 (QTN38946.1, 224 aa)
- MnmE, tRNA U34 5-carboxymethylaminomethyl modifying GTPase MnmE/TrmE (COG0486): HZ996_08385 (QTN39152.1, 460 aa)
- MnmG, tRNA U34 5-carboxymethylaminomethyl modifying enzyme MnmG/GidA (COG0445): HZ996_03260 (QTN38195.1, 622 aa)
- PcnB, tRNA nucleotidyltransferase/poly(A) polymerase (COG0617; EC 2.7.7.72): HZ996_11125 (QTN39666.1, 473 aa)
- QueA, S-adenosylmethionine:tRNA-ribosyltransferase-isomerase (queuine synthetase) (COG0809; EC 2.4.99.17): HZ996_01800 (QTN37922.1, 349 aa)
- QueD, 6-pyruvoyl-tetrahydropterin synthase (COG0720; EC 4.1.2.50): HZ996_00305 (QTN37640.1, 139 aa), HZ996_07055 (QTN38906.1, 136 aa)
- QueE, 7-carboxy-7-deazaguanine synthase NrdG/QueE (COG0602; EC:4.3.99.3): HZ996_11030 (QTN40044.1, 193 aa)
- QueG, Epoxyqueuosine reductase QueG (queuosine biosynthesis) (COG1600; EC 1.17.99.6): HZ996_01415 (QTN37848.1, 315 aa)
- SpoU, tRNA G18 (ribose-2'-O)-methylase SpoU (COG0566; EC 2.1.1.34): HZ996_00385 (QTN37654.1, 180 aa), HZ996_06475 (QTN38807.1, 239 aa), HZ996_07600 (QTN39002.1, 257 aa), HZ996_08250 (QTN40027.1, 218 aa)
- TadA, tRNA(Arg) A34 adenosine deaminase TadA (COG0590; EC 3.5.4.33): HZ996_01710 (QTN37904.1, 147 aa)
- RluF, tRNA(Tyr)-35 pseudouridylate synthase RluF (COG1187): HZ996_02010 (QTN37962.1, 363 aa)
- Tgt, Queuine/archaeosine tRNA-ribosyltransferase (COG0343; EC 2.4.2.29): HZ996_06100 (QTN38736.1, 376 aa)
- TilS, tRNA(Ile)-lysidine synthase TilS/MesJ or tRNA-C32 2-thiocytidine synthase TtcA (COG0037; EC 6.3.4.19;EC 2.8.1.-): HZ996_04795 (QTN40002.1, 391 aa), HZ996_05555 (QTN38639.1, 448 aa)
- Trm4, tRNA-C34 or C48 C5-methylase Trm4/Trm9 (COG0144; EC:2.1.1.229;EC 2.1.1.-): HZ996_09080 (QTN39284.1, 429 aa)
- TrmA, tRNA/tmRNA/rRNA uracil-C5-methylase, TrmA/RlmC/RlmD family (COG2265; EC 2.1.1.35;EC 2.1.1.189;EC 2.1.1.190): HZ996_10230 (QTN39499.1, 481 aa)
- CmoM, tRNA-U34 5-carboxymethoxyuridine methylase CmoM (COG2227; EC:2.1.1.-): HZ996_03265 (QTN38196.1, 294 aa), HZ996_09785 (QTN39418.1, 242 aa), HZ996_11560 (QTN39752.1, 277 aa)
- TapT, tRNA-U47 aminocarboxypropyltransferase TapT (COG1187; EC:2.5.1.25): HZ996_02010 (QTN37962.1, 363 aa)
- TrmN6, tRNA1(Val) A37 N6-methylase TrmN6 (COG4123; EC 2.1.1.223): HZ996_10880 (QTN39620.1, 230 aa)
- TrmR, tRNA 5-hydroxyU34 O-methylase TrmR/YrrM (COG4122; EC 2.1.1.-): HZ996_05615 (QTN38650.1, 262 aa), HZ996_12600 (QTN39947.1, 214 aa)
- Trm14, tRNA-G6 N2-methylase Trm14 (COG0116; EC 2.1.1.256): HZ996_09775 (QTN39416.1, 387 aa)
- TruA, tRNA-U38,U39,U40 pseudouridine synthase TruA (COG0101; EC 5.4.99.12): HZ996_11435 (QTN39727.1, 255 aa)
- TruB, tRNA-U55 pseudouridine synthase TruB (COG0130; EC 5.4.99.25): HZ996_01790 (QTN37920.1, 233 aa)
Not found in this genome: TcdA (COG1179), Bud32 (COG3642), Pcc1 (COG2892), Trm11 (COG1041), QueC (COG0603), QueFC (COG0780), CCA1 (COG1746), Cgi121 (COG1617), Gcd14 (COG2519), Pus10 (COG1258), SEN2 (COG1676), SelU (COG2603), Tan1 (COG1818), Thg1 (COG4021), TiaS (COG1571), TmcA (COG1444), TmcAL (COG1323), Trl1 (COG5324), Trm5 (COG2520), Trm7 (COG0293), TrmFO (COG1206), TrmJ (COG0565), Dcm (COG0270), CmoB (COG0500), TrmK (COG2384), TrmL (COG0219), TrmO (COG1720), TrmY (COG1901), Trm1 (COG1867), Trm10 (COG2419), TruD (COG0585), Tyw1 (COG0731), Tyw3 (COG1590),  (COG2117)
